Reactions with no subsystem in Vagococcus fluvialis DSM 5731
Subsystem of AGORA2 Vagococcus fluvialis DSM 5731, a genome-scale metabolic model of Vagococcus fluvialis DSM 5731, version 2.01. It holds 8 reactions and 11 genes.

reaction | equation | compartment | EC | gene rule | PMID
ATP synthase (four protons for one ATP) | ADP [cytosol] + 4 H+ [extracellular space] + phosphate [cytosol] -> ATP [cytosol] + H2O [cytosol] + 3 H+ [cytosol] | several | 3.6.3.14 | unknown gene and DFR54_RS05560 and unknown gene and atpA and DFR54_RS05550 and unknown genes and atpD and unknown gene | -
cytochrome oxidase bd (ubiquinol-8: 2 protons) | 2 H+ [cytosol] + 0.5 O2 [cytosol] + Ubiquinol-8 [cytosol] -> H2O [cytosol] + 2 H+ [extracellular space] + Ubiquinone-8 [cytosol] | several | 1.10.3.14 | (DFR54_RS01805 and cydB) or unknown genes and cydD and cydC and unknown gene) | -
hydrogenase (ubiquinone-8: 2 protons) | Hydrogen [cytosol] + 2 H+ [cytosol] + Ubiquinone-8 [cytosol] -> 2 H+ [extracellular space] + Ubiquinol-8 [cytosol] | several | 1.12.99.6 | unknown gene and DFR54_RS01805 and unknown genes | -
NADH dehydrogenase (ubiquinone-8 ) | H+ + NADH + Ubiquinone-8 -> NAD+ + Ubiquinol-8 | cytosol | 1.6.5.3 | DFR54_RS08890 or DFR54_RS03120 or DFR54_RS03880 | -
NADH dehydrogenase (demethylmenaquinone-8 & 0 protons) | 2-Demethylmenaquinone 8 + H+ + NADH -> 2-Demethylmenaquinol 8 + NAD+ | cytosol | 1.6.5.3 | DFR54_RS08890 or DFR54_RS03120 or DFR54_RS03880 | -
cytochrome oxidase bd (menaquinol-8: 2 protons) | 2 H+ [cytosol] + Menaquinol 8 [cytosol] + 0.5 O2 [cytosol] -> H2O [cytosol] + 2 H+ [extracellular space] + Menaquinone 8 [cytosol] | several | 1.10.3.12 | DFR54_RS01805 or cydB | -
NADH dehydrogenase (menaquinone-8 & 0 protons) | H+ + Menaquinone 8 + NADH -> Menaquinol 8 + NAD+ | cytosol | 1.6.5.3 | DFR54_RS03880 or DFR54_RS03120 or DFR54_RS08890 | -
bio1 | 0.0079397 10-Formyltetrahydrofolate + 0.0079397 2-Demethylmenaquinone 8 + 0.0079397 5-Methyltetrahydrofolate + 0.0079397 acyl carrier protein + 0.0018061 Peptidoglycan polymer (n subunits) + 0.0079397 Adenosylcobalamin + 0.0018061 Anteisoheptadecanoyllipoteichoic acid (n=24), linked, unsubstituted + 0.0018061 Anteisoheptadecanoyllipoteichoic acid (n=24), linked, N-acetyl-D-glucosamine + 0.0018061 Anteisoheptadecanoyllipoteichoic acid (n=24), linked, D-alanine substituted + 0.0018061 Anteisoheptadecanoyllipoteichoic acid (n=24), linked, glucose substituted + 0.26756 L-alanine + 0.0079397 S-Adenosyl-L-methionine + 0.1934 L-arginine + 0.14833 L-asparagine + 0.14833 L-aspartate + 41.2914 ATP + 0.0079397 calcium(2+) + 0.0079397 Chloride + 0.0085871 cardiolipin (tetraoctadecanoyl, n-C18:0) + 0.0085871 cardiolipin (14-methyl-hexadecanoyl, anteiso-C17) + 0.0085871 cardiolipin (15-methyl-hexadecanoyl, iso-C17) + 0.0079397 CoA + 0.0079397 Co2+ + 0.026124 CTP + 0.0079397 Cu2+ + 0.056954 L-cysteine + 0.01817 dATP + 0.0087086 dCTP + 0.0087086 dGTP + DNA replication + 0.01817 dTTP + 0.0079397 FAD + 0.0079397 Fe2+ + 0.0079397 Fe3+ + 0.261 L-glutamine + 0.261 L-glutamate + 0.40933 Glycine + 0.0018061 glycerol teichoic acid (n=45), linked, unsubstituted + 0.0018061 glycerol teichoic acid (n=45), linked, D-ala substituted + 0.0018061 glycerol teichoic acid (n=45), linked, glucose substituted + 0.0079397 Reduced glutathione + 0.042403 GTP + 41.257 H+ + 0.081948 L-histidine + 0.0018061 Isoheptadecanoyllipoteichoic acid (n=24), linked, unsubstituted + 0.0018061 Isoheptadecanoyllipoteichoic acid (n=24), linked, N-acetyl-D-glucosamine + 0.0018061 Isoheptadecanoyllipoteichoic acid (n=24), linked, D-alanine substituted + 0.0018061 Isoheptadecanoyllipoteichoic acid (n=24), linked, glucose substituted + 0.27043 L-isoleucine + 0.0079397 potassium + 0.34746 L-leucine + 0.3237 L-lysine + 0.1135 L-methionine + 0.0079397 magnesium + 0.0079397 Mn2+ + 0.0079397 Menaquinone 8 + 0.0079397 NAD+ + 0.0079397 NADP+ + 0.0085871 phosphatidylethanolamine (dioctadecanoyl, n-C18:0) + 0.0085871 Phosphatidylethanolamine (14-methyl-hexadecanoyl, anteiso-C17) + 0.0085871 Phosphatidylethanolamine (15-methyl-hexadecanoyl, iso-C17) + 0.0085871 Phosphatidylglycerol (dioctadecanoyl, n-C18:0) + 0.0085871 Phosphatidylglycerol (14-methyl-hexadecanoyl, anteiso-C17) + 0.0085871 Phosphatidylglycerol (15-methyl-hexadecanoyl, iso-C17) + 0.17619 L-phenylalanine + 0.0079397 Protoheme + 0.16103 L-proline + Protein biosynthesis + 0.0079397 Putrescine + 0.0079397 Pyridoxal 5-phosphate + 0.0079397 Ubiquinone-8 + 0.0079397 Riboflavin + RNA transcription + 0.21675 L-serine + 0.0079397 Siroheme + 0.0079397 sulfate + 0.0079397 Spermidine + 0.0018061 Stearoyllipoteichoic acid (n=24), linked, unsubstituted + 0.0018061 Stearoyllipoteichoic acid (n=24), linked, N-acetyl-D-glucosamine + 0.0018061 Stearoyllipoteichoic acid (n=24), linked, D-alanine substituted + 0.0018061 Stearoyllipoteichoic acid (n=24), linked, glucose substituted + 0.0018061 minor teichoic acid (acetylgalactosamine glucose phosphate, n=30) + 0.0079397 5,6,7,8-Tetrahydrofolate + 0.0079397 Thiamine diphosphate + 0.18684 L-threonine + 0.054496 L-tryptophan + 0.11104 L-tyrosine + 0.0018061 Undecaprenyl diphosphate + 0.028225 UTP + 0.30772 L-valine + 0.0079397 Zinc -> 0.0072242 Peptidoglycan polymer (n-1 subunits) + 41.257 ADP + 0.0079397 apoprotein + Produced biomass + 0.0079397 Cobinamide + 0.0079397 5,6-Dimethylbenzimidazole + 45.354 H2O + 41.2491 phosphate + 0.1849 Diphosphate | cytosol | - | - | -